Naphthalene degradation - Halarchaeum sp. CBA1220
KEGG pathway halr00626
Organism: Halarchaeum sp. CBA1220 (Prokaryotes > Archaea > Methanobacteriota > Halarchaeum)
Genes are placed on KEGG's reference pathway by orthology. The organism may not use every step.
Class: Metabolism > Xenobiotics biodegradation and metabolism

[Reactions]
- 1-Hydroxymethylnaphthalene => 1-Naphthaldehyde. 1-Hydroxymethylnaphthalene + NAD+ <=> 1-Naphthaldehyde + NADH + H+ (R06917, EC 1.1.1.1). Catalysed by alcohol dehydrogenase: EFA46_001670.
- (2-Naphthyl)methanol => 2-Naphthaldehyde. (2-Naphthyl)methanol + NAD+ <=> 2-Naphthaldehyde + NADH + H+ (R06927, EC 1.1.1.1). Catalysed by alcohol dehydrogenase: EFA46_001670.
